# RNA biosynthesis > RNA polymerase II-dependent transcription > transcription initiation > TFIIe basal transcription factor heterodimer > subunit alpha

Organism: Lupinus albus
Source: MapMan bin assignment (PLAZA 5.0)

Genes assigned to this bin (2):
- Lalb_Chr12g0197111
- Lalb_Chr12g0197531

Identifier: 15.3.3.3.1
Parent bin: RNA biosynthesis > RNA polymerase II-dependent transcription > transcription initiation > TFIIe basal transcription factor heterodimer
